sensory ataxic neuropathy, dysarthria, and ophthalmoparesis
Mus musculus, Rat Genome Database disease ontology annotations

A mitochondrial metabolism disease characterized by mitochondrial dysfunction resulting in adult onset of sensory ataxic neuropathy, dysarthria, and progressive external ophthalmoparesis that has material basis in homozygous or compound heterozygous mutation in POLG on 15q26.1.

Identifier: DOID:0111276
Synonyms: ataxia neuropathy spectrum; ATAXIA NEUROPATHY SPECTRUM DISORDERS; autosomal recessive sensory ataxic neuropathy with mitochondrial DNA deletions; EPM5; MIRAS; mitochondrial recessive ataxia syndrome
Parent terms: is a autosomal recessive disease; is a motor peripheral neuropathy; is a ophthalmoplegia; is a mitochondrial metabolism disease; is a progressive myoclonus epilepsy; is a Dysarthria
Evidence codes: ISO sequence orthology

Genes annotated directly (5):
- Polg (polymerase (DNA directed), gamma): ISO from OMIM; ISO from ClinVar PMID:11431686; ISO from CTD PMID:17923349; 2 more
- Twnk (twinkle mtDNA helicase): ISO from CTD; ISO from ClinVar PMID:25741868
- Abca2 (ATP-binding cassette, sub-family A member 2): ISO from ClinVar
- Prickle2 (prickle planar cell polarity protein 2): ISO from ClinVar PMID:24088041
- Fbn2 (fibrillin 2): ISO from ClinVar PMID:25326637
